Tetrahydrofolate biosynthesis in Pseudideonella sakaiensis

Class: Cofactor biosynthesis. Proteins placed by automatic annotation (unreviewed entries).

Sub-pathway: 7,8-dihydrofolate from 2-amino-4-hydroxy-6-hydroxymethyl-7,8-dihydropteridine diphosphate and 4-aminobenzoate
Step 1 of 2: dihydropteroate synthase (EC 2.5.1.15). Genes: ISF6_5113 (A0A0K8NWH2)
  (7,8-dihydropterin-6-yl)methyl diphosphate + 4-aminobenzoate = 7,8-dihydropteroate + diphosphate [RHEA:19949]
Step 2 of 2: tetrahydrofolate synthase (EC 6.3.2.17); dihydrofolate synthase (EC 6.3.2.12). Genes: ISF6_2406 (A0A0K8P1Q6)
  (6S)-5,6,7,8-tetrahydrofolyl-(gamma-L-Glu)(n) + L-glutamate + ATP = (6S)-5,6,7,8-tetrahydrofolyl-(gamma-L-Glu)(n+1) + ADP + phosphate + H(+) [RHEA:10580]
  7,8-dihydropteroate + L-glutamate + ATP = 7,8-dihydrofolate + ADP + phosphate + H(+) [RHEA:23584]
  (6R)-5,10-methylenetetrahydrofolyl-(gamma-L-Glu)(n) + L-glutamate + ATP = (6R)-5,10-methylenetetrahydrofolyl-(gamma-L-Glu)(n+1) + ADP + phosphate + H(+) [RHEA:51912]
  10-formyltetrahydrofolyl-(gamma-L-Glu)(n) + L-glutamate + ATP = 10-formyltetrahydrofolyl-(gamma-L-Glu)(n+1) + ADP + phosphate + H(+) [RHEA:51904]

Sub-pathway: 5,6,7,8-tetrahydrofolate from 7,8-dihydrofolate
Step 1 of 1: dihydrofolate reductase (EC 1.5.1.3). Genes: ISF6_2807 (A0A0K8P2Q3)
  (6S)-5,6,7,8-tetrahydrofolate + NADP(+) = 7,8-dihydrofolate + NADPH + H(+) [RHEA:15009]

Not placed at a step:
Other members. Genes: ISF6_1075 (A0A0K8NV47)
